Riboflavin biosynthesis in Wenyingzhuangia fucanilytica

Class: Cofactor biosynthesis. Proteins placed by automatic annotation (unreviewed entries).

Sub-pathway: 2-hydroxy-3-oxobutyl phosphate from D-ribulose 5-phosphate
Step 1 of 1: 3,4-dihydroxy-2-butanone-4-phosphate synthase (EC 4.1.99.12). Genes: ribB (AXE80_04985, A0A1B1Y4K3)
  D-ribulose 5-phosphate = (2S)-2-hydroxy-3-oxobutyl phosphate + formate + H(+) [RHEA:18457]

Sub-pathway: 5-amino-6-(D-ribitylamino)uracil from GTP
Step 2 of 4: diaminohydroxyphosphoribosylaminopyrimidine deaminase (EC 3.5.4.26); 5-amino-6-(5-phosphoribosylamino)uracil reductase (EC 1.1.1.193). Genes: AXE80_07575 (A0A1B1Y5V1)
  2,5-diamino-6-hydroxy-4-(5-phosphoribosylamino)-pyrimidine + H2O + H(+) = 5-amino-6-(5-phospho-D-ribosylamino)uracil + NH4(+) [RHEA:21868]
  5-amino-6-(5-phospho-D-ribitylamino)uracil + NADP(+) = 5-amino-6-(5-phospho-D-ribosylamino)uracil + NADPH + H(+) [RHEA:17845]

Sub-pathway: riboflavin from 2-hydroxy-3-oxobutyl phosphate and 5-amino-6-(D-ribitylamino)uracil
Step 1 of 2: 6,7-dimethyl-8-ribityllumazine synthase (EC 2.5.1.78). Genes: ribH (AXE80_04715, A0A1B1Y4C1)
  (2S)-2-hydroxy-3-oxobutyl phosphate + 5-amino-6-(D-ribitylamino)uracil = 6,7-dimethyl-8-(1-D-ribityl)lumazine + phosphate + 2 H2O + H(+) [RHEA:26152]
